EMBL GEMs Paenibacillus glucanolyticus 5162: genome-scale metabolic model of Paenibacillus glucanolyticus 5162
Built automatically with CarveMe from the RefSeq genome (Machado et al. 2018, PMID 30192979).

The model has 1592 reactions, 1161 metabolites and 924 genes. Metabolites by compartment: cytosol 810, extracellular space 188, periplasm 163.
The model file names no subsystems; reactions are grouped by the subsystem or pathway that their identifiers have in BiGG, VMH, KEGG or MetaCyc, so a group may be only a fragment of its pathway.

Subsystems (reactions, genes):
- Exchange and demand reactions: 190, 0
- Cofactor and Prosthetic Group Biosynthesis: 126, 114
- Transport: 110, 146
- Glycerophospholipid metabolism: 108, 15
- Transport, Inner Membrane: 106, 69
- Cell Envelope Biosynthesis: 104, 47
- Nucleotide Salvage Pathway: 88, 53
- Alternate Carbon Metabolism: 82, 88
- Transport, Outer Membrane Porin: 68, 2
- Inorganic Ion Transport and Metabolism: 32, 25
- Membrane Lipid Metabolism: 31, 18
- Arginine and proline metabolism: 30, 32
- Transport, extracellular: 30, 30
- Purine and Pyrimidine Biosynthesis: 21, 23
- Glycolysis / Gluconeogenesis: 21, 29
- Murein Recycling: 20, 8
- Amino acids and related molecules: 20, 15
- Tyrosine, Tryptophan, and Phenylalanine Metabolism: 19, 27
- Methionine Metabolism: 18, 13
- Valine, leucine, and isoleucine metabolism: 17, 15
- Reactions with no subsystem: 16, 15
- Cysteine Metabolism: 14, 16
- Citric Acid Cycle: 13, 15
- Carbohydrates and related molecules: 13, 13
- Threonine and Lysine Metabolism: 12, 15
- Pentose phosphate pathway: 12, 15
- Nucleotides and nucleic acids: 11, 6
- Transport, Outer Membrane: 10, 2
- Glycine and Serine Metabolism: 10, 12
- Alanine and Aspartate Metabolism: 9, 14
- Oxidative Phosphorylation: 9, 19
- Membrane Metabolism: 9, 3
- Pyruvate metabolism: 8, 5
- Folate Metabolism: 8, 8
- Amino Acid Metabolism: 7, 5
- Histidine metabolism: 7, 10
- Valine, leucine and isoleucine degradation: 7, 6
- Phosphate and sulfur: 7, 2
- Murein Biosynthesis: 7, 4
- Lysine metabolism: 6, 4
- Aromatic Compounds Degradation, B Ketoadipate pathway: 6, 3
- Vitamins and Cofactor Biosynthesis: 6, 7
- Xylan Metabolism: 6, 4
- Lipids: 5, 6
- Glutamate metabolism: 5, 7
- Glyoxylate and dicarboxylate metabolism: 5, 5
- Anaplerotic Reactions: 5, 6
- Pentose and glucuronate interconversions: 4, 3
- Methylglyoxal Metabolism: 4, 8
- Membrane bioenergetics: 4, 10
- Pyrimidine metabolism: 4, 3
- Fatty Acid Metabolism: 4, 0
- Fatty acid synthesis: 4, 2
- Galactose metabolism: 4, 3
- NAD Metabolism: 4, 3
- Nucleotide Metabolism: 3, 3
- Glycerolipid metabolism: 3, 4
- Starch metabolism: 3, 2
- Starch and sucrose metabolism: 3, 5
- Fatty acid activation: 3, 1
- Fructose and mannose metabolism: 3, 3
- Central Metabolism: 3, 5
- Fatty Acid Degradation: 2, 3
- Propanoate metabolism: 2, 1
- Nucleotides: 2, 2
- Thiamine metabolism: 2, 1
- Butanoate metabolism: 2, 4
- Aromatic Compounds Degradation, Toluene Pathway: 2, 1
- Secondary transporters: 2, 1
- Folate biosynthesis: 2, 2
- Riboflavin metabolism: 2, 2
- Glucan Metabolism: 2, 3
- Glyoxylate Metabolism: 2, 3
- Laminarine Metabolism: 2, 3
- Biomass and maintenance functions: 2, 4
- Gluconeogenesis: 2, 0
- Vitamins & Cofactor Biosynthesis: 1, 2
- Purine metabolism (De novo): 1, 2
- Redox Metabolism: 1, 1
- Sulfur metabolism: 1, 1
- ATP-driven transport: 1, 3
- Coenzymes and prosthetic groups: 1, 1
- Alternate Carbon and Nitrogen source, Amines and Polyamines Metabolism: 1, 1
- Other Amino Acid Metabolism: 1, 1
- UTP/CTP de novo Synthesis: 1, 1
- Energy Metabolism: 1, 0
- Glycine, serine and threonine metabolism: 1, 2
- One carbon pool by folate: 1, 2
- Glycogen Metabolism: 1, 1
- Tyrosine metabolism: 1, 1
- Fatty acid elongation: 1, 2
- Channel-type facilitator: 1, 5
- Respiratory chain: 1, 0
- 1 2 Propanediol Catabolism: 1, 0
- Nicotinate and nicotinamide metabolism: 1, 1
- Purine metabolism: 1, 1
- Other: 1, 0
- Nitrite metabolism: 1, 1
- Nitrogen metabolism: 1, 0
- Photorespiration/Glyoxylate Degredation: 1, 2
- Aromatic Acid Breakdown: 1, 1
- TCA cycle: 1, 1
- Vitamin B6 metabolism: 1, 1
- Raffinose Metabolism: 1, 3
- Alternate Carbon source: 1, 2
- PEP-dependent transporter: 1, 0
- Oxidoreduction of electron transfer metabolites: 1, 1
- SUCC transport: 1, 1
- Lipopolysaccharide biosynthesis: 1, 1
- Cofactor and Prosthetic Group Metabolism: 1, 6
- Tryptophan metabolism: 1, 5
- Aminosugar metabolism: 1, 3
- UREA CYCLE: 1, 0

Biomass reaction Biomass reaction: 0.000215957 10-Formyltetrahydrofolate + 0.497466 L-Alanine + 0.000215957 S-Adenosyl-L-methionine + 0.286451 L-Arginine + 0.233442 L-Asparagine + 0.233442 L-Aspartate + 52.4155 ATP + 0.00504062 Calcium + 0.00504062 Chloride + 0.000557809 Coenzyme A + 9.68419e-05 Co2+ + 0.129292 CTP + 0.000686609 Cu2+ + 0.0886878 L-Cysteine + 0.0253397 DATP + 0.0261638 DCTP + 0.0261638 DGTP + 0.0253397 DTTP + 0.000215957 Flavin adenine dinucleotide oxidized + 0.00650293 Fe2+ + 0.00756142 Fe3+ + 0.254849 L-Glutamine + 0.254849 L-Glutamate + 0.59329 Glycine + 0.208303 GTP + 47.0666 H2O + 0.0917461 L-Histidine + 0.281354 L-Isoleucine + 0.189029 Potassium + 0.436303 L-Leucine + 0.332324 L-Lysine + 0.148832 L-Methionine + 0.00840103 Magnesium + 0.000215957 5,10-Methylenetetrahydrofolate + 0.000669178 Mn2+ + 9.68419e-05 Menaquinol 8 + 0.00177318 Nicotinamide adenine dinucleotide + 0.000432883 Nicotinamide adenine dinucleotide phosphate + 0.179414 L-Phenylalanine + 0.214074 L-Proline + 0.000215957 Pyridoxal 5'-phosphate + 0.000215957 Riboflavin + 0.208977 L-Serine + 0.004201 Sulfate + 0.000215957 5,6,7,8-Tetrahydrofolate + 0.000215957 Thiamine diphosphate + 0.245675 L-Threonine + 0.0550478 L-Tryptophan + 0.133541 L-Tyrosine + 0.0968419 Undecaprenyl-diphospho-N-acetylmuramoyl-(N-acetylglucosamine)-L-ala-D-glu-meso-2,6-diaminopimeloyl-D-ala-D-ala + 0.139553 UTP + 0.409798 L-Valine + 0.000330231 Zinc => 52.2462 ADP + 52.2462 H+ + 52.242 Phosphate + 0.749462 Diphosphate